Organism: Pollutimonas subterranea. Proteins placed by automatic annotation (unreviewed entries).

Other members. Genes: CR159_04015 (A0A2N4U8R1)

Pathway: L-methionine biosynthesis via salvage pathway (amino-acid biosynthesis) in Pollutimonas subterranea.
